Organism: Cenchrus purpureus
Source: MapMan bin assignment (PLAZA 5.0)

Genes assigned to this bin (2):
- GWHGAORA028048
- GWHGAORA053082

MapMan bin: RNA processing > organelle machinery > post-transcriptional gene expression regulation > plastidial mRNA processing factor (DG1)
Identifier: 16.11.5.11
Parent bin: RNA processing > organelle machinery > post-transcriptional gene expression regulation
